Organism: Vitis vinifera
Source: GrapeCyc enzyme list, placed on PMN pathways by enzyme name (computationally predicted pathway/genome database)

Reactions in order:
1. S-adenosyl-L-methionine => 3 H+ + L-nicotianamine + 3 S-methyl-5'-thioadenosine (EC 2.5.1.43)
   enzyme: nicotianamine synthase, encoded by Vitvi14g02474, Vitvi11g01261

Genes (2): Vitvi14g02474, Vitvi11g01261

This is the pathway L-nicotianamine biosynthesis

Identifier: PWY-5957
Synonyms: NA biosynthesis
Pathway class: Secondary Metabolite Biosynthesis
Evidence in the reference record: experimental
References: PMID 14690510

Summary (from the reference record of this pathway):
L-nicotianamine (NA) is ubiquitous throughout the plant kingdom acting as general chelator and is implicated in the maintenance of Fe homeostasis. Several studies have shown that L-nicotianamine is involved in long distance transport of metal ions and is directly associated with the regulation of metal transfer within cells [PMID 12782722]. L-nicotianamine is present in all plant organs but is never secreted out. Thus, NA has a physiological role in iron-trafficking internally [PMID 10069850]. Studies with transgenic Nicotiana tabacum plants have shown that L-nicotianamine affects flower morphogenesis at very low concentrations, normal flower development requires higher NA concentrations. L-nicotianamine and iron are required for normal flower development [PMID 12782722].
